Amino sugar and nucleotide sugar metabolism in unclassified Phascolarctobacterium (metagenomic species pangenome msp_1691)
Subsystem of Gut microbiome atlas model msp_1691, a genome-scale metabolic model of unclassified Phascolarctobacterium (metagenomic species pangenome msp_1691). It holds 8 reactions.
The model file names no subsystems; reactions are grouped by the subsystem or pathway that their identifiers have in BiGG, VMH, KEGG or MetaCyc, so a group may be only a fragment of its pathway.

1. D-Glucosamine 1-phosphate 1,6-phosphomutase (rxn01485), EC 5.4.2.10, 5.4.2.2
   D-Glucosamine1-phosphate ⇌ D-Glucosamine phosphate  (cytosol)

2. Acetyl-CoA:D-glucosamine-1-phosphate N-acetyltransferase (rxn03638), EC 2.3.1.157, 2.3.1.4
   Acetyl-CoA + D-Glucosamine1-phosphate → CoA + H+ + N-Acetyl-D-glucosamine1-phosphate  (cytosol)

3. UTP:N-acetyl-alpha-D-glucosamine-1-phosphate uridylyltransferase (rxn00293), EC 2.7.7.23
   UTP + N-Acetyl-D-glucosamine1-phosphate ⇌ PPi + UDP-N-acetylglucosamine  (cytosol)

4. UDP-N-acetyl-D-glucosamine:NAD+ 6-oxidoreductase (rxn00298), EC 1.1.1.136
   H2O + 2 NAD + UDP-N-acetylglucosamine → 2 NADH + 3 H+ + UDP-N-acetyl-D-glucosaminouronate  (cytosol)

5. Phosphoenolpyruvate:UDP-N-acetyl-D-glucosamine (rxn00461), EC 2.5.1.7
   UDP-N-acetylglucosamine + Phosphoenolpyruvate ⇌ Phosphate + H+ + UDP-N-acetylglucosamine enolpyruvate  (cytosol)

6. UDP-N-acetylmuramate:NADP+ oxidoreductase (rxn02284), EC 1.1.1.158
   NADH + H+ + UDP-N-acetylglucosamine enolpyruvate → NAD + UDP-MurNAc  (cytosol)

7. UDP-N-acetylmuramate:NADP+ oxidoreductase (rxn02285), EC 1.1.1.158
   NADPH + H+ + UDP-N-acetylglucosamine enolpyruvate → NADP + UDP-MurNAc  (cytosol)

8. N-acetylmuramate 6-phosphate hydrolase (rxn08044), EC 4.2.1.126
   H2O + MurNAc 6-phosphate → D-Lactate + N-Acetyl-D-glucosamine 6-phosphate  (cytosol)